One subsystem of EMBL GEMs Thermoanaerobacter cellulolyticus NA10, a genome-scale metabolic model of Thermoanaerobacter cellulolyticus NA10: 7 reactions and 7 genes.
The model file names no subsystems; reactions are grouped by the subsystem or pathway that their identifiers have in BiGG, VMH, KEGG or MetaCyc, so a group may be only a fragment of its pathway.

1. Acetaldehyde dehydrogenase (acetylating), EC 1.2.1.10
   Acetaldehyde + CoA + NAD+ <=> Acetyl-CoA + H+ + NADH  (cytosol)
   Genes: WP_045165449.1 and WP_045165744.1

2. Phosphotransacetylase, EC 2.3.1.8
   Acetyl-CoA + Phosphate <=> Acetyl phosphate + CoA  (cytosol)
   Genes: WP_083943498.1

3. Acetate kinase, EC 2.7.2.15
   Acetate + ATP <=> Acetyl phosphate + ADP  (cytosol)
   Genes: WP_045164848.1

4. Lactate racemase, EC 5.1.2.1
   L-Lactate <=> D-Lactate  (cytosol)

5. D-Lactaldehyde NAD+ oxidoreductase (glutathione-formylating)
   Reduced glutathione + D-Lactaldehyde + NAD+ <=> H+ + (R)-S-Lactoylglutathione + NADH  (cytosol)

6. Sodium transport out via ABC system, EC 3.6.3.15, 3.6.3.7
   ATP [cytosol] + H2O [cytosol] + Sodium [cytosol] => ADP [cytosol] + H+ [cytosol] + Phosphate [cytosol] + Sodium [extracellular space]
   Genes: WP_045166088.1 and WP_045166089.1

7. Oxaloacetate decarboxylase, EC 4.1.1.3
   H+ + Oxaloacetate => CO2 + Pyruvate  (cytosol)
   Genes: WP_045165515.1

Subsystem: Pyruvate metabolism